# Phenylalanine metabolism - Kosakonia styphnolobii
KEGG pathway ksy00360
Organism: Kosakonia styphnolobii (Prokaryotes > Bacteria > Enterobacteria > Kosakonia)
The steps and any description are KEGG's general ones. This genome's genes are matched to them by orthology.
Only part of this genome's gene assignments is listed here.
Class: Metabolism > Amino acid metabolism

Reactions:
* Phenylpyruvate <=> L-Phenylalanine. L-Phenylalanine + 2-Oxoglutarate <=> Phenylpyruvate + L-Glutamate (R00694, EC 2.6.1.9). Catalysed by histidinol-phosphate aminotransferase: hisC (Q5705_03620).
* L-Phenylalanine => 2-Phenylacetamide. L-Phenylalanine + Oxygen <=> 2-Phenylacetamide + CO2 (R00698, EC 1.11.1.21). Catalysed by catalase-peroxidase: katG (Q5705_17860).
